Nucleotide Salvage Pathway in Cesiribacter andamanensis AMV16
Subsystem of EMBL GEMs Cesiribacter andamanensis AMV16, a genome-scale metabolic model of Cesiribacter andamanensis AMV16. It holds 92 reactions and 53 genes.
The model file names no subsystems; reactions are grouped by the subsystem or pathway that their identifiers have in BiGG, VMH, KEGG or MetaCyc, so a group may be only a fragment of its pathway.

- AMP + ATP <-> 2 ADP in the cytosol. Adenylate kinase (EC 2.7.4.3), encoded by WP_009196495.1.
- AMP + GTP <-> ADP + GDP in the cytosol. Adentylate kinase (GTP) (EC 2.7.4.4), encoded by WP_009194219.1 or WP_009196495.1.
- ATP -> CAMP + Diphosphate in the cytosol. Adenylate cyclase (EC 4.6.1.1), encoded by WP_009194617.1.
- CAMP + H2O -> AMP + H+ in the cytosol. 3',5'-cyclic-nucleotide phosphodiesterase (EC 3.1.4.53), encoded by WP_009194249.1.
- AMP + H2O -> Adenine + Alpha-D-Ribose 5-phosphate in the cytosol. AMP nucleosidase (EC 3.2.2.4), encoded by WP_009196652.1.
- Adenine + H+ + H2O -> Hypoxanthine + Ammonium in the cytosol. Adenine deaminase (EC 3.5.4.2), encoded by WP_040397738.1.
- Hypoxanthine + 5-Phospho-alpha-D-ribose 1-diphosphate -> IMP + Diphosphate in the cytosol. Hypoxanthine phosphoribosyltransferase (Hypoxanthine) (EC 2.4.2.8), encoded by WP_040397453.1.
- H2O + IMP -> Inosine + Phosphate in the cytosol. 5'-nucleotidase (IMP) (EC 3.1.3.5), encoded by WP_009194963.1 or WP_009197220.1.
- Inosine + Phosphate <-> Hypoxanthine + Alpha-D-Ribose 1-phosphate in the cytosol. Purine-nucleoside phosphorylase (Inosine) (EC 2.4.2.15), encoded by WP_009194718.1.
- Deoxyinosine + Phosphate <-> 2-Deoxy-D-ribose 1-phosphate + Hypoxanthine in the cytosol. Purine-nucleoside phosphorylase (Deoxyinosine) (EC 2.4.2.4), encoded by WP_009194718.1.
- Deoxyuridine + Phosphate <-> 2-Deoxy-D-ribose 1-phosphate + Uracil in the cytosol. Deoxyuridine phosphorylase (EC 2.4.2.4), encoded by WP_009194718.1.
- Deoxyadenosine + Phosphate <-> 2-Deoxy-D-ribose 1-phosphate + Adenine in the cytosol. Purine-nucleoside phosphorylase (Deoxyadenosine) (EC 2.4.2.1), encoded by WP_009194718.1.
- Deoxyguanosine + Phosphate <-> 2-Deoxy-D-ribose 1-phosphate + Guanine in the cytosol. Purine-nucleoside phosphorylase (Deoxyguanosine) (EC 2.4.2.4), encoded by WP_009194718.1.
- Phosphate + Thymidine <-> 2-Deoxy-D-ribose 1-phosphate + Thymine in the cytosol. Thymidine phosphorylase (EC 2.4.2.4), no gene assigned.
- Guanine + H+ + H2O -> Ammonium + Xanthine in the cytosol. Guanine deaminase (EC 3.5.4.3), encoded by WP_009195067.1 or WP_009196041.1.
- Phosphate + Xanthosine <-> Alpha-D-Ribose 1-phosphate + Xanthine in the cytosol. Purine-nucleoside phosphorylase (Xanthosine) (EC 2.4.2.1), encoded by WP_009194718.1.
- Adenosine + Phosphate <-> Adenine + Alpha-D-Ribose 1-phosphate in the cytosol. Purine-nucleoside phosphorylase (Adenosine) (EC 2.4.2.1), encoded by WP_009194718.1.
- Guanosine + Phosphate <-> Guanine + Alpha-D-Ribose 1-phosphate in the cytosol. Purine-nucleoside phosphorylase (Guanosine) (EC 2.4.2.15), encoded by WP_009194718.1.
- Guanine + 5-Phospho-alpha-D-ribose 1-diphosphate -> GMP + Diphosphate in the cytosol. Guanine phosphoribosyltransferase (EC 2.4.2.8), encoded by WP_040397453.1.
- ATP + GMP <-> ADP + GDP in the cytosol. Guanylate kinase (GMP:ATP) (EC 2.7.4.8), encoded by WP_009194219.1.
- GMP + H2O -> Guanosine + Phosphate in the cytosol. 5'-nucleotidase (GMP) (EC 3.1.3.5), encoded by WP_009194963.1 or WP_009196932.1 or WP_009197220.1.
- Phosphate + Uridine <-> Alpha-D-Ribose 1-phosphate + Uracil in the cytosol. Pyrimidine-nucleoside phosphorylase (uracil) (EC 2.4.2.3), encoded by WP_009196793.1.
- 5-Phospho-alpha-D-ribose 1-diphosphate + Uracil -> Diphosphate + UMP in the cytosol. Uracil phosphoribosyltransferase (EC 2.4.2.9), encoded by WP_009194543.1 or WP_009196492.1 or WP_009196772.1.
- H2O + UMP -> Phosphate + Uridine in the cytosol. 5'-nucleotidase (UMP) (EC 3.1.3.5), encoded by WP_009194963.1 or WP_009196932.1 or WP_009197220.1 or WP_009197278.1.
- ATP + Uridine -> ADP + H+ + UMP in the cytosol. Uridine kinase  ATPUridine (EC 2.7.1.48), encoded by WP_009197143.1.
- ATP + UMP <-> ADP + UDP in the cytosol. UMP kinase (EC 2.7.4.4), encoded by WP_009194216.1 or WP_009194387.1 or WP_009196553.1.
- GTP + Uridine -> GDP + H+ + UMP in the cytosol. Uridine kinase (GTP:Uridine) (EC 2.7.1.48), encoded by WP_009197143.1.
- 2 ATP + H+ -> P1,P4-Bis(5'-adenosyl) tetraphosphate + Diphosphate in the cytosol. Ap4A synthetase (EC 2.7.7), encoded by WP_009195976.1.
- P1,P4-Bis(5'-adenosyl) tetraphosphate + H2O -> 2 ADP + 2 H+ in the cytosol. Ap4A hydrolase (EC 3.6.1.41), encoded by WP_009196282.1 or WP_009196562.1.
- ATP + H+ + H2O -> ITP + Ammonium in the cytosol. ATP amine hydrolysis (spontaneous) (EC 3.5.4.18), spontaneous (no gene).
- AMP + ITP <-> ADP + IDP in the cytosol. Adentylate kinase (ITP), encoded by WP_009196495.1.
- H2O + ITP -> H+ + IDP + Phosphate in the cytosol. Nucleoside-triphosphatase (ITP) (EC 3.6.1.5), encoded by WP_009194231.1 or WP_009194657.1.
- H2O + ITP -> H+ + IMP + Diphosphate in the cytosol. Nucleoside triphosphate pyrophosphorylase (itp) (EC 3.6.1.8), encoded by WP_009194032.1 or WP_009197142.1.
- Cytosine + H+ + H2O -> Ammonium + Uracil in the cytosol. Cytosine deaminase (EC 3.5.4.1), encoded by WP_009193624.1.
- ATP + CMP <-> ADP + CDP in the cytosol. Cytidylate kinase (CMP) (EC 2.7.4.25), encoded by WP_009194387.1 or WP_009196553.1.
- ATP + CDP <-> ADP + CTP in the cytosol. Nucleoside-diphosphate kinase (ATP:CDP) (EC 2.7.4.6), encoded by WP_040397040.1.
- CTP + H2O -> CDP + H+ + Phosphate in the cytosol. Nucleoside-triphosphatase (CTP) (EC 3.6.1.5), encoded by WP_009194657.1.
- CDP + Reduced thioredoxin -> DCDP + H2O + Oxidized thioredoxin in the cytosol. Ribonucleoside-diphosphate reductase (CDP) (EC 1.17.4.1), encoded by WP_009197116.1 or (WP_009195237.1 and WP_009195238.1) or (WP_009195014.1 and WP_009195237.1 and WP_009195238.1) or (WP_009195237.1 and WP_009195238.1 and WP_009195372.1).
- ATP + DCMP <-> ADP + DCDP in the cytosol. Cytidylate kinase (dCMP) (EC 2.7.4.25), encoded by WP_009196553.1.
- ATP + DCDP <-> ADP + DCTP in the cytosol. Nucleoside-diphosphate kinase (ATP:dCDP) (EC 2.7.4.6), encoded by WP_040397040.1.
- DCTP + H2O -> DCMP + H+ + Diphosphate in the cytosol. Nucleoside triphosphate pyrophosphorylase (dctp) (EC 3.6.1.65), encoded by WP_009194032.1.
- DCMP + H2O -> Deoxycytidine + Phosphate in the cytosol. 5'-nucleotidase (dCMP) (EC 3.1.3.89), encoded by WP_009194963.1 or WP_009196932.1.
- Deoxycytidine + H+ + H2O -> Deoxyuridine + Ammonium in the cytosol. Deoxycytidine deaminase (EC 3.5.4.5), encoded by WP_009196733.1.
- ATP + Deoxyuridine -> ADP + DUMP + H+ in the cytosol. Deoxyuridine kinase (ATP:Deoxyuridine) (EC 2.7.1.21), encoded by WP_009194616.1.
- DUMP + H2O -> Deoxyuridine + Phosphate in the cytosol. 5'-nucleotidase (dUMP) (EC 3.1.3.89), encoded by WP_009194963.1 or WP_009196932.1 or WP_009197278.1.
- DUMP + 5,10-Methylenetetrahydrofolate -> 7,8-Dihydrofolate + DTMP in the cytosol. Thymidylate synthase (EC 2.1.1.45), encoded by WP_009197504.1.
- ATP + DTMP <-> ADP + DTDP in the cytosol. DTMP kinase (EC 2.7.4.9), no gene assigned.
- ATP + DTDP <-> ADP + DTTP in the cytosol. Nucleoside-diphosphate kinase (ATP:dTDP) (EC 2.7.4.6), encoded by WP_040397040.1.
- DTTP + H2O -> DTMP + H+ + Diphosphate in the cytosol. Nucleoside triphosphate pyrophosphorylase (dttp) (EC 3.6.1.19), encoded by WP_009194032.1.
- DTMP + H2O -> Phosphate + Thymidine in the cytosol. 5'-nucleotidase (dTMP) (EC 3.1.3.89), encoded by WP_009194963.1 or WP_009196932.1 or WP_009197278.1.
- ATP + Thymidine -> ADP + DTMP + H+ in the cytosol. Thymidine kinase (ATP:thymidine) (EC 2.7.1.21), encoded by WP_009194616.1.
- ATP + DUMP <-> ADP + DUDP in the cytosol. Uridylate kinase (dUMP) (EC 2.7.4.9), encoded by WP_009196553.1.
- ATP + DUDP <-> ADP + DUTP in the cytosol. Nucleoside-diphosphate kinase (ATP:dUDP) (EC 2.7.4.6), encoded by WP_040397040.1.
- DUTP + H2O -> DUMP + H+ + Diphosphate in the cytosol. DUTP diphosphatase (EC 3.6.1.23), encoded by WP_009193704.1 or WP_009194032.1.
- CTP + H2O -> CMP + H+ + Diphosphate in the cytosol. Nucleoside triphosphate pyrophosphorylase (ctp) (EC 3.6.1.8), encoded by WP_009194032.1.
- CTP + Reduced thioredoxin -> DCTP + H2O + Oxidized thioredoxin in the cytosol. Ribonucleoside triphosphate reductase  CTP (EC 1.17.4.2), encoded by WP_009195014.1 or WP_009195372.1.
- 2 GTP -> 2 Diphosphate + Cyclic diguanosine monophosphate in the cytosol. Diguanylate cyclase, encoded by WP_009194247.1 or WP_009194350.1 or WP_009194767.1 or WP_009195956.1 or WP_009197024.1.
- GTP + 2 H2O -> GMP + 2 H+ + 2 Phosphate in the cytosol. GTP diphosphohydrolase (EC 3.6.1.5), encoded by WP_009194869.1.
- GTP + H+ + H2O -> Ammonium + XTP in the cytosol. GTP amine hydrolysis (spontaneous), spontaneous (no gene).
- H2O + XTP -> H+ + Diphosphate + Xanthosine 5'-phosphate in the cytosol. Nucleoside triphosphate pyrophosphorylase (xtp) (EC 3.6.1.66), encoded by WP_009197142.1.
- H2O + Xanthosine 5'-phosphate -> Phosphate + Xanthosine in the cytosol. 5'-nucleotidase (XMP) (EC 3.1.3.5), encoded by WP_009194963.1 or WP_009196932.1 or WP_009197220.1.
- H2O + 5-Phosphoguanylyl(3->5)guanosine -> 2 GMP + H+ in the cytosol. Linear diguanylate phosphodiesterase, no gene assigned.
- ATP + GDP <-> ADP + GTP in the cytosol. Nucleoside-diphosphate kinase (ATP:GDP) (EC 2.7.4.6), encoded by WP_040397040.1.
- ATP + UDP <-> ADP + UTP in the cytosol. Nucleoside-diphosphate kinase (ATP:UDP) (EC 2.7.4.6), encoded by WP_040397040.1.
- H2O + UTP -> H+ + Diphosphate + UMP in the cytosol. Nucleoside triphosphate pyrophosphorylase (utp) (EC 3.6.1.8), encoded by WP_009194032.1.
- Reduced thioredoxin + UTP -> DUTP + H2O + Oxidized thioredoxin in the cytosol. Ribonucleoside triphosphate reductase  UTP (EC 1.17.4.2), encoded by WP_009195014.1 or WP_009195372.1.
- ATP + H+ + Nicotinate D-ribonucleotide <-> Deamino-NAD+ + Diphosphate in the cytosol. Nicotinate-nucleotide adenylyltransferase (EC 2.7.7.18), encoded by WP_009194218.1.
- CMP + H2O -> Cytidine + Phosphate in the cytosol. 5'-nucleotidase (CMP) (EC 3.1.3.91), encoded by WP_009194963.1 or WP_009196932.1 or WP_009197220.1 or WP_009197310.1.
- Cytidine + H+ + H2O -> Ammonium + Uridine in the cytosol. Cytidine deaminase (EC 3.5.4.5), encoded by WP_009196733.1.
- ATP + Cytidine -> ADP + CMP + H+ in the cytosol. ATP:cytidine 5'-phosphotransferase (EC 2.7.1.48), encoded by WP_009197143.1.
- Cytidine + GTP -> CMP + GDP + H+ in the cytosol. Cytidine kinase (GTP) (EC 2.7.1.48), encoded by WP_009197143.1.
- AMP + H2O -> Adenosine + Phosphate in the cytosol. 5'-nucleotidase (AMP) (EC 3.1.3.5), encoded by WP_009194963.1 or WP_009196932.1 or WP_009197220.1 or WP_009197310.1.
- Adenosine + ATP -> ADP + AMP + H+ in the cytosol. Adenosine kinase (EC 2.7.1.74), encoded by WP_009196495.1 or WP_009196883.1 or WP_009196898.1.
- GTP + H2O -> GDP + H+ + Phosphate in the cytosol. Nucleoside-triphosphatase (GTP) (EC 3.6.5.6), encoded by WP_009194657.1.
- GTP + H2O -> GMP + H+ + Diphosphate in the cytosol. Nucleoside triphosphate pyrophosphorylase (gtp) (EC 3.6.1.8), encoded by WP_009194032.1 or WP_009195560.1.
- ATP + H2O -> AMP + H+ + Diphosphate in the cytosol. Nucleoside triphosphate pyrophosphorylase (atp) (EC 3.6.1.8), encoded by WP_009194032.1.
- ADP + Reduced thioredoxin -> DADP + H2O + Oxidized thioredoxin in the cytosol. Ribonucleoside-diphosphate reductase (ADP) (EC 1.17.4.1), encoded by WP_009197116.1 or (WP_009195237.1 and WP_009195238.1) or (WP_009195014.1 and WP_009195237.1 and WP_009195238.1) or (WP_009195237.1 and WP_009195238.1 and WP_009195372.1).
- ATP + DAMP <-> ADP + DADP in the cytosol. Deoxyadenylate kinase (EC 2.7.4.3), encoded by WP_009196495.1 or WP_009196595.1.
- ATP + DADP <-> ADP + DATP in the cytosol. Nucleoside-diphosphate kinase (ATP:dADP) (EC 2.7.4.6), encoded by WP_040397040.1.
- DATP + H+ + H2O -> DITP + Ammonium in the cytosol. DATP amine hydrolysis (spontaneous), spontaneous (no gene).
- DITP + H2O -> DIMP + H+ + Diphosphate in the cytosol. Nucleoside triphosphate pyrophosphorylase (ditp) (EC 3.6.1.66), encoded by WP_009194032.1 or WP_009197142.1.
- DIMP + H2O -> Deoxyinosine + Phosphate in the cytosol. 5'-nucleotidase (dIMP), no gene assigned.
- DATP + H2O -> DAMP + H+ + Diphosphate in the cytosol. Nucleoside triphosphate pyrophosphorylase (datp) (EC 3.6.1.19), encoded by WP_009194032.1.
- DAMP + H2O -> Deoxyadenosine + Phosphate in the cytosol. 5'-nucleotidase (dAMP) (EC 3.1.3.89), encoded by WP_009194963.1 or WP_009196932.1.
- GDP + Reduced thioredoxin -> DGDP + H2O + Oxidized thioredoxin in the cytosol. Ribonucleoside-diphosphate reductase (GDP) (EC 1.17.4.1), encoded by WP_009197116.1 or (WP_009195237.1 and WP_009195238.1) or (WP_009195014.1 and WP_009195237.1 and WP_009195238.1) or (WP_009195237.1 and WP_009195238.1 and WP_009195372.1).
- ATP + DGDP <-> ADP + DGTP in the cytosol. Nucleoside-diphosphate kinase (ATP:dGDP) (EC 2.7.4.6), encoded by WP_040397040.1.
- DGTP + H2O -> DGMP + H+ + Diphosphate in the cytosol. Nucleoside triphosphate pyrophosphorylase (dgtp) (EC 3.6.1.19), encoded by WP_009194032.1 or WP_009195560.1.
- DGMP + H2O -> Deoxyguanosine + Phosphate in the cytosol. 5'-nucleotidase (dGMP) (EC 3.1.3.89), encoded by WP_009194963.1 or WP_009196932.1.
- DGTP + H2O -> Deoxyguanosine + Inorganic triphosphate in the cytosol. Nucleoside triphosphate tripolyhydrolase (EC 3.1.5.1), encoded by WP_009194055.1.
- Reduced thioredoxin + UDP -> DUDP + H2O + Oxidized thioredoxin in the cytosol. Ribonucleoside-diphosphate reductase (UDP) (EC 1.17.4.1), encoded by WP_009197116.1 or (WP_009195237.1 and WP_009195238.1) or (WP_009195014.1 and WP_009195237.1 and WP_009195238.1) or (WP_009195237.1 and WP_009195238.1 and WP_009195372.1).
- ATP + Reduced thioredoxin -> DATP + H2O + Oxidized thioredoxin in the cytosol. Ribonucleoside triphosphate reductase  ATP (EC 1.17.4.2), encoded by WP_009195014.1 or WP_009195372.1.
- GTP + Reduced thioredoxin -> DGTP + H2O + Oxidized thioredoxin in the cytosol. Ribonucleoside triphosphate reductase  GTP (EC 1.17.4.2), encoded by WP_009195014.1 or WP_009195372.1.

Genes: WP_040397738.1, WP_009196495.1, WP_009194219.1, WP_009194617.1, WP_009196883.1, WP_009196898.1, WP_009196652.1, WP_009196282.1, WP_009196562.1, WP_009195976.1, WP_009193624.1, WP_009196733.1, WP_009197143.1, WP_009194387.1, WP_009196553.1, WP_009196595.1, WP_009194247.1, WP_009194350.1, WP_009194767.1, WP_009195956.1, WP_009197024.1, WP_009194616.1, WP_009194718.1, WP_009193704.1, WP_009194032.1, WP_009194869.1, WP_009195067.1, WP_009196041.1, WP_040397453.1, WP_040397040.1, WP_009194218.1, WP_009194963.1, WP_009196932.1, WP_009197278.1, WP_009197220.1, WP_009197310.1, WP_009194231.1, WP_009194657.1, WP_009195560.1, WP_009197142.1, WP_009194055.1, WP_009194249.1, WP_009196793.1, WP_009197116.1, WP_009195237.1, WP_009195238.1, WP_009195014.1, WP_009195372.1, WP_009197504.1, WP_009194216.1, WP_009194543.1, WP_009196492.1, WP_009196772.1